# Protein homeostasis > protein quality control > smallHsp holdase chaperone activities > class-M-II protein

Organism: Lactuca sativa
Source: MapMan bin assignment (PLAZA 5.0)

Genes assigned to this bin (1):
- Lsat_1_v5_gn_1_33281

Identifier: 19.1.8.9
Parent bin: Protein homeostasis > protein quality control > smallHsp holdase chaperone activities
